# Aminoacyl-tRNA biosynthesis - Alligator mississippiensis (American alligator)
KEGG pathway amj00970
Organism: Alligator mississippiensis (American alligator) (Eukaryotes > Animals > Reptiles > Crocodylia)
Derived from the reference map by orthology, which does not show that the pathway is active here.
Class: Genetic Information Processing > Translation

Reactions
* L-Tyrosine => L-Tyrosyl-tRNA(Tyr). ATP + L-Tyrosine + tRNA(Tyr) <=> AMP + Diphosphate + L-Tyrosyl-tRNA(Tyr) (R02918, EC 6.1.1.1). Catalysed by tyrosyl-tRNA synthetase: YARS1 (102558894), YARS2 (102569352).
* L-Alanine => L-Alanyl-tRNA. ATP + L-Alanine + tRNA(Ala) <=> AMP + Diphosphate + L-Alanyl-tRNA (R03038, EC 6.1.1.7). Catalysed by alanyl-tRNA synthetase: AARS2 (102562982), AARS1 (106736877).
* L-Arginine => L-Arginyl-tRNA(Arg). ATP + L-Arginine + tRNA(Arg) <=> AMP + Diphosphate + L-Arginyl-tRNA(Arg) (R03646, EC 6.1.1.19). Catalysed by arginyl-tRNA synthetase: RARS2 (102558851), RARS1 (102564582).
* L-Asparagine => L-Asparaginyl-tRNA(Asn). ATP + L-Asparagine + tRNA(Asn) <=> AMP + Diphosphate + L-Asparaginyl-tRNA(Asn) (R03648, EC 6.1.1.22). Catalysed by asparaginyl-tRNA synthetase: NARS2 (102569485), NARS1 (102571590).
* L-Asparaginyl-tRNA(Asn) => L-Aspartyl-tRNA(Asn). L-Asparaginyl-tRNA(Asn) + L-Glutamate + Orthophosphate + ADP <=> L-Aspartyl-tRNA(Asn) + L-Glutamine + ATP + H2O (R04212, EC 6.3.5.6). Catalysed by aspartyl-tRNA(Asn)/glutamyl-tRNA(Gln) amidotransferase subunit A: QRSL1 (102563545); aspartyl-tRNA(Asn)/glutamyl-tRNA(Gln) amidotransferase subunit B: GATB (102560280); aspartyl-tRNA(Asn)/glutamyl-tRNA(Gln) amidotransferase subunit C: GATC (102576895).
* L-Cysteine => L-Cysteinyl-tRNA(Cys). ATP + L-Cysteine + tRNA(Cys) <=> AMP + Diphosphate + L-Cysteinyl-tRNA(Cys) (R03650, EC 6.1.1.16). Catalysed by cysteinyl-tRNA synthetase: CARS2 (102559382), CARS1 (102561410).
* L-Glutamine => Glutaminyl-tRNA. ATP + L-Glutamine + tRNA(Gln) <=> AMP + Diphosphate + Glutaminyl-tRNA (R03652, EC 6.1.1.18). Catalysed by glutaminyl-tRNA synthetase: QARS1 (102560451).
* Glutaminyl-tRNA => L-Glutamyl-tRNA(Gln). Glutaminyl-tRNA + L-Glutamate + Orthophosphate + ADP <=> L-Glutamyl-tRNA(Gln) + L-Glutamine + ATP + H2O (R03905, EC 6.3.5.7). Catalysed by aspartyl-tRNA(Asn)/glutamyl-tRNA(Gln) amidotransferase subunit A: QRSL1; aspartyl-tRNA(Asn)/glutamyl-tRNA(Gln) amidotransferase subunit B: GATB; aspartyl-tRNA(Asn)/glutamyl-tRNA(Gln) amidotransferase subunit C: GATC.
* Glycine => Glycyl-tRNA(Gly). ATP + Glycine + tRNA(Gly) <=> AMP + Diphosphate + Glycyl-tRNA(Gly) (R03654, EC 6.1.1.14). Catalysed by glycyl-tRNA synthetase: GARS1 (102566803).
* L-Histidine => L-Histidyl-tRNA(His). ATP + L-Histidine + tRNA(His) <=> AMP + Diphosphate + L-Histidyl-tRNA(His) (R03655, EC 6.1.1.21). Catalysed by histidyl-tRNA synthetase: HARS2 (102575007), HARS1 (102575240).
* L-Isoleucine => L-Isoleucyl-tRNA(Ile). ATP + L-Isoleucine + tRNA(Ile) <=> AMP + Diphosphate + L-Isoleucyl-tRNA(Ile) (R03656, EC 6.1.1.5). Catalysed by isoleucyl-tRNA synthetase: IARS1 (102563996), IARS2 (102565390).
* L-Leucine => L-Leucyl-tRNA. ATP + L-Leucine + tRNA(Leu) <=> AMP + Diphosphate + L-Leucyl-tRNA (R03657, EC 6.1.1.4). Catalysed by leucyl-tRNA synthetase: LARS2 (102565808), LARS1 (102566856).
* L-Lysine => L-Lysyl-tRNA. ATP + L-Lysine + tRNA(Lys) <=> AMP + Diphosphate + L-Lysyl-tRNA (R03658, EC 6.1.1.6). Catalysed by lysyl-tRNA synthetase, class II: 102571673, KARS1 (106736868).
* L-Methionine => L-Methionyl-tRNA. ATP + L-Methionine + tRNA(Met) <=> AMP + Diphosphate + L-Methionyl-tRNA (R03659, EC 6.1.1.10). Catalysed by methionyl-tRNA synthetase: MARS2 (102568914), MARS1 (102577293).
* L-Methionyl-tRNA + 10-Formyltetrahydrofolate <=> Tetrahydrofolate + N-Formylmethionyl-tRNA (R03940, EC 2.1.2.9). Catalysed by methionyl-tRNA formyltransferase: MTFMT (102559205).
* L-Phenylalanine => L-Phenylalanyl-tRNA(Phe). ATP + L-Phenylalanine + tRNA(Phe) <=> AMP + Diphosphate + L-Phenylalanyl-tRNA(Phe) (R03660, EC 6.1.1.20). Catalysed by phenylalanyl-tRNA synthetase alpha chain: FARS2 (102561088), FARSA (102570997); phenylalanyl-tRNA synthetase beta chain: FARSB (102559260).
* L-Proline => L-Prolyl-tRNA(Pro). ATP + L-Proline + tRNA(Pro) <=> AMP + Diphosphate + L-Prolyl-tRNA(Pro) (R03661, EC 6.1.1.15). Catalysed by prolyl-tRNA synthetase: PARS2 (102562141); bifunctional glutamyl/prolyl-tRNA synthetase: EPRS1 (102565153).
* L-Serine => L-Seryl-tRNA(Ser). ATP + L-Serine + tRNA(Ser) <=> AMP + Diphosphate + L-Seryl-tRNA(Ser) (R03662, EC 6.1.1.11). Catalysed by seryl-tRNA synthetase: SARS2 (102560512), SARS1 (102574654).
* L-Threonine => L-Threonyl-tRNA(Thr). ATP + L-Threonine + tRNA(Thr) <=> AMP + Diphosphate + L-Threonyl-tRNA(Thr) (R03663, EC 6.1.1.3). Catalysed by threonyl-tRNA synthetase: TARS2 (102564156), TARSL2 (102571724), TARS1 (102575305).
* L-Tryptophan => L-Tryptophanyl-tRNA(Trp). ATP + L-Tryptophan + tRNA(Trp) <=> AMP + Diphosphate + L-Tryptophanyl-tRNA(Trp) (R03664, EC 6.1.1.2). Catalysed by tryptophanyl-tRNA synthetase: WARS1 (102557915), WARS2 (102566579).
* L-Valine => L-Valyl-tRNA(Val). ATP + L-Valine + tRNA(Val) <=> AMP + Diphosphate + L-Valyl-tRNA(Val) (R03665, EC 6.1.1.9). Catalysed by valyl-tRNA synthetase: VARS1 (102567737), VARS2 (102574188).
* L-Aspartate => L-Aspartyl-tRNA(Asp). tRNA(Asp) + L-Aspartate + ATP <=> L-Aspartyl-tRNA(Asp) + Diphosphate + AMP (R05577, EC 6.1.1.12). Catalysed by aspartyl-tRNA synthetase: DARS2 (102570814); aspartyl-tRNA synthetase: DARS1 (102575809).
* L-Glutamate => L-Glutamyl-tRNA(Glu). tRNA(Glu) + L-Glutamate + ATP <=> L-Glutamyl-tRNA(Glu) + Diphosphate + AMP (R05578, EC 6.1.1.17). Catalysed by glutamyl-tRNA synthetase: EARS2 (102574686); bifunctional glutamyl/prolyl-tRNA synthetase: EPRS1.
* L-Serine => L-Seryl-tRNA(Sec). ATP + L-Serine + tRNA(Sec) <=> AMP + Diphosphate + L-Seryl-tRNA(Sec) (R08218, EC 6.1.1.11). Catalysed by seryl-tRNA synthetase: SARS2, SARS1.
* L-Seryl-tRNA(Sec) => O-Phosphoseryl-tRNA(Sec). L-Seryl-tRNA(Sec) + ATP <=> O-Phosphoseryl-tRNA(Sec) + ADP (R08223, EC 2.7.1.164). Catalysed by O-phosphoseryl-tRNA(Sec) kinase: PSTK (102576845).
* O-Phosphoseryl-tRNA(Sec) => L-Selenocysteinyl-tRNA(Sec). O-Phosphoseryl-tRNA(Sec) + Selenophosphoric acid + H2O <=> L-Selenocysteinyl-tRNA(Sec) + 2 Orthophosphate (R08224, EC 2.9.1.2). Catalysed by O-phospho-L-seryl-tRNASec:L-selenocysteinyl-tRNA synthase: SEPSECS (102573860).
